Organism: Ananas comosus
Source: MapMan bin assignment (PLAZA 5.0)

Genes assigned to this bin (1):
- LOC109710763 (ATP synthase mitochondrial F1 complex assembly factor 1)

MapMan bin: Cellular respiration > oxidative phosphorylation > ATP synthase complex > assembly > chaperone (ATP11)
Identifier: 2.4.6.3.2
Parent bin: Cellular respiration > oxidative phosphorylation > ATP synthase complex > assembly
